Organism: Camphora micrantha. Proteins placed by automatic annotation (unreviewed entries).

Sub-pathway: protein N(6)-(lipoyl)lysine from octanoyl-[acyl-carrier-protein]
Step 2 of 2: lipoyl synthase (EC 2.8.1.8). Genes: CKAN_01983500 (A0A3S3MVN2), LIP1P (CKAN_01772000, A0A443PD36), LIP1P (CKAN_01771600, A0A443PD41)
  [[Fe-S] cluster scaffold protein carrying a second [4Fe-4S](2+) cluster] + N(6)-octanoyl-L-lysyl-[protein] + 2 oxidized [2Fe-2S]-[ferredoxin] + 2 S-adenosyl-L-methionine + 4 H(+) = [[Fe-S] cluster scaffold protein] + N(6)-[(R)-dihydrolipoyl]-L-lysyl-[protein] + 4 Fe(3+) + 2 hydrogen sulfide + 2 5'-deoxyadenosine + 2 L-methionine + 2 reduced [2Fe-2S]-[ferredoxin] [RHEA:16585]

Not placed at a step:
Other members. Genes: CKAN_00325600 (A0A443N8Q7), CKAN_01193100 (A0A443NXC1)

Pathway: protein lipoylation via endogenous pathway (protein modification) in Camphora micrantha.
